Organism: Seonamhaeicola maritimus. Proteins placed by automatic annotation (unreviewed entries).

Other members. Genes: FUA22_06830 (A0A5C7GMQ3)

Pathway: methylamine degradation (one-carbon metabolism) in Seonamhaeicola maritimus.
